One subsystem of 2480810.8 (emmamglass/ProbioticsAndWomensHealth), a genome-scale metabolic model of Pseudoxanthomonas winnipegensis: 18 reactions and 29 genes.
The model file names no subsystems; reactions are grouped by the subsystem or pathway that their identifiers have in BiGG, VMH, KEGG or MetaCyc, so a group may be only a fragment of its pathway.
Gene identifiers with a prefix, such as lap:ACP90_11430, appear to be sequence matches in KEGG and can belong to other species.

1. (R)-S-Lactoylglutathione methylglyoxal-lyase (isomerizing), EC 4.4.1.5
   (R)-S-Lactoylglutathione <-> 2-Oxopropanal + GSH  (cytosol)
   Genes: lap:ACP90_11430 or bme:BMEI0164 or psu:Psesu_2658 or kfl:Kfla_2674 or vfi:VF_A0640 or span:AWL63_08285 or bme:BMEII0415 or pmad:BAY61_10165 or geb:GM18_3724

2. Glyoxalase Ii, EC 3.1.2.6
   H2O + (R)-S-Lactoylglutathione <-> GSH + H+ + D-Lactate  (cytosol)
   Genes: psd:DSC_12020 or cthi:THC_1368

3. D-Lactate Dehydrogenase, EC 1.1.1.28
   NAD + D-Lactate <-> NADH + Pyruvate + H+  (cytosol)
   Genes: pmex:H4W19_14100

4. 'malic' enzyme, EC 1.1.1.38, 1.1.1.39
   L-Malate + NAD <-> NADH + CO2 + Pyruvate  (cytosol)
   Genes: cyi:CBM981_0512

5. NTP:pyruvate O2-phosphotransferase, EC 2.7.1.40
   NTP + Pyruvate <-> NDP + Phosphoenolpyruvate + H+  (cytosol)
   Genes: psd:DSC_13110

6. Phosphoenolpyruvate Carboxylase, EC 4.1.1.31
   H2O + CO2 + Phosphoenolpyruvate <-> Phosphate + Oxaloacetate + H+  (cytosol)
   Genes: psd:DSC_04770

7. (S)-Malate:(acceptor) oxidoreductase, EC 1.1.5.4
   FAD + L-Malate <-> FADH2 + Oxaloacetate  (cytosol)
   Genes: srh:BAY15_1223

8. (R)-Lactate:ferricytochrome-c 2-oxidoreductase, EC 1.1.2.4
   2 Cytochrome c3+ + D-Lactate <-> Pyruvate + 2 H+ + 2 Cytochrome c2+  (cytosol)
   Genes: rru:Rru_A0442

9. Malate Dehydrogenase (Oxaloacetate Decarboxylating) (Nadp+), EC 1.1.1.40
   NADP + L-Malate <-> NADPH + CO2 + Pyruvate  (cytosol)
   Genes: psd:DSC_15195

10. ATP:pyruvate, water phosphotransferase, EC 2.7.9.2
   H2O + ATP + Pyruvate -> Phosphate + AMP + Phosphoenolpyruvate + 3 H+  (cytosol)
   Genes: psd:DSC_08900

11. Ppdk, EC 2.7.9.1
   ATP + Phosphate + Pyruvate -> PPi + AMP + Phosphoenolpyruvate + 2 H+  (cytosol)
   Genes: tbh:Tbon_06435 or msl:Msil_3442

12. Pyruvate:Ubiquinone Oxidoreductase, EC 1.2.5.1
   Ferricytochrome b1 + H2O + Pyruvate <-> Ferrocytochrome b1 + CO2 + Acetate + 2 H+  (cytosol)
   Genes: slm:BIZ42_05365

13. ATP:acetate adenylyltransferase, EC 6.2.1.1
   Acetate + ATP -> Acetyl adenylate + PPi  (cytosol)
   Genes: mtai:Mtai_v1c16740 or psd:DSC_00690 or psd:DSC_03570

14. Acetyl Adenylate:Coa Acetyltransferase, EC 6.2.1.1
   CoA + Acetyl adenylate <-> AMP + Acetyl-CoA + H+  (cytosol)
   Genes: mtai:Mtai_v1c16740 or psd:DSC_00690 or psd:DSC_03570

15. Malate Synthase, EC 2.3.3.9, 4.1.3.2
   H2O + Acetyl-CoA + Glyoxalate -> CoA + H+ + L-Malate  (cytosol)
   Genes: psd:DSC_00145

16. L-Lactate Dehydrogenase (Ferricytochrome), EC 1.1.2.3
   L-Lactate + 2 Cytochrome c3+ <-> Pyruvate + 2 H+ + 2 Cytochrome c2+  (cytosol)
   Genes: psd:DSC_01615

17. (R)-Lactate Hydro-Lyase, EC 4.2.1.130
   H2O + 2-Oxopropanal -> D-Lactate + H+  (cytosol)
   Genes: smw:SMWW4_v1c32350

18. Acylphosphatase, EC 3.6.1.7
   Acetylphosphate + H2O -> Phosphate + Acetate + H+  (cytosol)
   Genes: xtn:FD63_14105

Genes: cyi:CBM981_0512, lap:ACP90_11430, bme:BMEI0164, psu:Psesu_2658, kfl:Kfla_2674, vfi:VF_A0640, span:AWL63_08285, bme:BMEII0415, pmad:BAY61_10165, geb:GM18_3724, smw:SMWW4_v1c32350, mtai:Mtai_v1c16740, psd:DSC_00690, psd:DSC_03570, srh:BAY15_1223, psd:DSC_13110, psd:DSC_00145, psd:DSC_04770, xtn:FD63_14105, pmex:H4W19_14100, rru:Rru_A0442, psd:DSC_15195, psd:DSC_08900, tbh:Tbon_06435, msl:Msil_3442, slm:BIZ42_05365, psd:DSC_01615, psd:DSC_12020, cthi:THC_1368

Subsystem: Pyruvate metabolism